Lipid IV(A) biosynthesis in Klebsiella pneumoniae IS43

Class: Glycolipid biosynthesis. Proteins placed by automatic annotation (unreviewed entries).

Sub-pathway: lipid IV(A) from (3R)-3-hydroxytetradecanoyl-[acyl-carrier-protein] and UDP-N-acetyl-alpha-D-glucosamine
Step 1 of 6: acyl-[acyl-carrier-protein]--UDP-N-acetylglucosamine O-acyltransferase (EC 2.3.1.129). Genes: lpxA (W1DM47)
  a (3R)-hydroxyacyl-[ACP] + UDP-N-acetyl-alpha-D-glucosamine = a UDP-3-O-[(3R)-3-hydroxyacyl]-N-acetyl-alpha-D-glucosamine + holo-[ACP] [RHEA:67812]
Step 2 of 6: UDP-3-O-acyl-N-acetylglucosamine deacetylase (EC 3.5.1.108). Genes: lpxC (W1DVV5)
  a UDP-3-O-[(3R)-3-hydroxyacyl]-N-acetyl-alpha-D-glucosamine + H2O = a UDP-3-O-[(3R)-3-hydroxyacyl]-alpha-D-glucosamine + acetate [RHEA:67816]
Step 3 of 6: UDP-3-O-(3-hydroxymyristoyl)glucosamine N-acyltransferase (EC 2.3.1.191). Genes: lpxD (W1DLW9)
  a UDP-3-O-[(3R)-3-hydroxyacyl]-alpha-D-glucosamine + a (3R)-hydroxyacyl-[ACP] = a UDP-2-N,3-O-bis[(3R)-3-hydroxyacyl]-alpha-D-glucosamine + holo-[ACP] + H(+) [RHEA:53836]
  UDP-3-O-[(3R)-3-hydroxytetradecanoyl]-alpha-D-glucosamine + (3R)-hydroxytetradecanoyl-[ACP] = UDP-2-N,3-O-bis[(3R)-3-hydroxytetradecanoyl]-alpha-D-glucosamine + holo-[ACP] + H(+) [RHEA:17817]
Step 4 of 6: UDP-2,3-diacylglucosamine diphosphatase (EC 3.6.1.54). Genes: lpxH (W1DTD6)
  UDP-2-N,3-O-bis[(3R)-3-hydroxytetradecanoyl]-alpha-D-glucosamine + H2O = 2-N,3-O-bis[(3R)-3-hydroxytetradecanoyl]-alpha-D-glucosaminyl 1-phosphate + UMP + 2 H(+) [RHEA:25213]

Not placed at a step:
Other members. Genes: W1DRZ7
